# Homologous recombination - Kosakonia sp. MUSA4
KEGG pathway kou03440
Organism: Kosakonia sp. MUSA4 (Prokaryotes > Bacteria > Enterobacteria > Kosakonia)
The steps and any description are KEGG's general ones. This genome's genes are matched to them by orthology.
Class: Genetic Information Processing > Replication and repair

Genes
  C0557_21470: single-stranded-DNA-specific exonuclease RecJ [K07462; EC 3.1.-.-]
  C0557_00265: single-stranded DNA-binding protein SSB1 [K03111]
  C0557_22270: single-stranded DNA-binding protein [K03111]
  C0557_26135: DNA replication and repair protein RecF [K03629]
  C0557_18895: DNA repair protein RecO [K03584]
  C0557_05450: recombination protein RecR [K06187]
  recA (C0557_19930): recombinase RecA [K03553]
  C0557_26415: DNA polymerase I [K02335; EC 2.7.7.7]
  C0557_14880: Holliday junction branch migration protein RuvA [K03550]
  C0557_14875: Holliday junction branch migration DNA helicase RuvB [K03551; EC 5.6.2.4]
  C0557_14895: crossover junction endodeoxyribonuclease RuvC [K01159; EC 3.1.21.10]
  C0557_25750: ATP-dependent DNA helicase RecG [K03655; EC 5.6.2.4]
  C0557_20900: exodeoxyribonuclease V subunit beta [K03582; EC 3.1.11.5]
  C0557_20910: exodeoxyribonuclease V subunit gamma [K03583; EC 3.1.11.5]
  C0557_20895: exodeoxyribonuclease V subunit alpha [K03581; EC 3.1.11.5]
  C0557_03540: DNA polymerase III subunit alpha [K02337; EC 2.7.7.7]
  C0557_26140: DNA polymerase III subunit beta [K02338; EC 2.7.7.7]
  C0557_05440: DNA polymerase III subunit gamma/tau [K02343; EC 2.7.7.7]
  C0557_06825: DNA polymerase III subunit delta [K02340; EC 2.7.7.7]
  holB (C0557_09260): DNA polymerase III subunit delta' [K02341; EC 2.7.7.7]
  C0557_03690: DNA polymerase III subunit epsilon [K02342; EC 2.7.7.7]
  C0557_14790: DNA polymerase III subunit theta [K02345; EC 2.7.7.7]
  C0557_01630: DNA polymerase III subunit chi [K02339; EC 2.7.7.7]
  C0557_02565: DNA polymerase III subunit psi [K02344; EC 2.7.7.7]
  C0557_26980: primosomal protein N' [K04066; EC 5.6.2.4]
  C0557_01235: primosomal replication protein N [K02686]
  C0557_05425: primosomal replication protein N'' [K04067]
  C0557_02480: primosomal protein DnaT [K02317]
